Reactions with no subsystem in Mycobacterium senuense DSM 44999
Subsystem of EMBL GEMs Mycobacterium senuense DSM 44999, a genome-scale metabolic model of Mycobacterium senuense DSM 44999. It holds 17 reactions and 10 genes.

reaction | equation | compartment | EC | gene rule | PMID
3 hydroxyacyl CoA dehydratase  3 hydroxydodecanoyl CoA | (S)-3-Hydroxydodecanoyl-CoA ⇌ H2O + Trans Dodec 2 enoyl CoA | cytosol | - | WP_085082281.1 or WP_085087224.1 | -
Carboxylic acid dissociation | H+ + Bicarbonate ⇌ Carbonic acid | cytosol | - | - | -
3 hydroxyacyl CoA dehydrogenase  acetoacetyl CoA | Acetoacetyl-CoA + H+ + Nicotinamide adenine dinucleotide - reduced ⇌ Nicotinamide adenine dinucleotide + S 3 Hydroxybutyryl CoA | cytosol | - | - | -
3 hydroxyacyl CoA dehydratase  3 hydroxybutanoyl CoA | S 3 Hydroxybutyryl CoA ⇌ Crotonoyl-CoA + H2O | cytosol | - | WP_085082281.1 or WP_085087224.1 | -
Acetohydroxy acid isomeroreductase | (S)-2-Acetolactate + H+ + Nicotinamide adenine dinucleotide phosphate - reduced → (R)-2,3-Dihydroxy-3-methylbutanoate + Nicotinamide adenine dinucleotide phosphate | cytosol | 1.1.1.86 | WP_085086241.1 | -
3-ketoacyl-CoA thiolase | 3-Oxohexanoyl-CoA + Coenzyme A → Acetyl-CoA + Butanoyl-CoA | cytosol | 2.3.1.9 | WP_085081993.1 or WP_085088356.1 or WP_085089127.1 | -
3-ketoacyl-CoA thiolase | 3-Oxooctanoyl-CoA + Coenzyme A → Acetyl-CoA + Hexanoyl-CoA (n-C6:0CoA) | cytosol | 2.3.1.9 | WP_085081993.1 or WP_085088356.1 or WP_085089127.1 | -
3-ketoacyl-CoA thiolase | 3-Oxodecanoyl-CoA + Coenzyme A → Acetyl-CoA + Octanoyl-CoA (n-C8:0CoA) | cytosol | 2.3.1.9 | WP_085081993.1 or WP_085088356.1 or WP_085089127.1 | -
3-ketoacyl-CoA thiolase | 3-Oxododecanoyl-CoA + Coenzyme A → Acetyl-CoA + Decanoyl-CoA (n-C10:0CoA) | cytosol | 2.3.1.9 | WP_085081993.1 or WP_085088356.1 or WP_085089127.1 | -
3-ketoacyl-CoA thiolase | 3-Oxotetradecanoyl-CoA + Coenzyme A → Acetyl-CoA + Dodecanoyl-CoA (n-C12:0CoA) | cytosol | 2.3.1.9 | WP_085081993.1 or WP_085088356.1 or WP_085089127.1 | -
3-ketoacyl-CoA thiolase | 3-Oxohexadecanoyl-CoA + Coenzyme A → Acetyl-CoA + Tetradecanoyl-CoA (n-C14:0CoA) | cytosol | 2.3.1.9 | WP_085081993.1 or WP_085088356.1 or WP_085089127.1 | -
Nicotinate phosphoribosyltransferase | Nicotinate D-ribonucleotide + Diphosphate ⇌ H+ + Nicotinate + 5-Phospho-alpha-D-ribose 1-diphosphate | cytosol | - | WP_085081534.1 | -
OP4ENH3 | H2O + 2-Oxopent-4-enoate → 4-Hydroxy-2-oxopentanoate | cytosol | 4.2.1.80 | WP_085082346.1 | -
Phosphoglycerate mutase | 3-Phospho-D-glycerate ⇌ D-Glycerate 2-phosphate | cytosol | 5.4.2.12 | WP_085082758.1 | -
PPGKr | D-Glucose 6-phosphate + H2O → D-Glucose + Phosphate | cytosol | 3.1.3.9 | WP_085086696.1 | -
SCYSSL | 2 Reduced glutathione + S-Sulfo-L-cysteine ⇌ L-Cysteine + Oxidized glutathione + H+ + Sulfite | cytosol | - | - | -
Biomass reaction | 0.000215957 10-Formyltetrahydrofolate + 0.497466 L-Alanine + 0.000215957 S-Adenosyl-L-methionine + 0.286451 L-Arginine + 0.233442 L-Asparagine + 0.233442 L-Aspartate + 52.4155 ATP + 0.00504062 Calcium + 0.00504062 Chloride + 0.000557809 Coenzyme A + 9.68419e-05 Co2+ + 0.129292 CTP + 0.000686609 Cu2+ + 0.0886878 L-Cysteine + 0.0253397 DATP + 0.0261638 DCTP + 0.0261638 DGTP + 0.0253397 DTTP + 0.000215957 Flavin adenine dinucleotide oxidized + 0.00650293 Fe2+ + 0.00756142 Fe3+ + 0.254849 L-Glutamine + 0.254849 L-Glutamate + 0.59329 Glycine + 0.208303 GTP + 47.0666 H2O + 0.0917461 L-Histidine + 0.281354 L-Isoleucine + 0.189029 Potassium + 0.436303 L-Leucine + 0.332324 L-Lysine + 0.148832 L-Methionine + 0.00840103 Magnesium + 0.000215957 5,10-Methylenetetrahydrofolate + 0.000669178 Mn2+ + 9.68419e-05 Menaquinol 8 + 0.00177318 Nicotinamide adenine dinucleotide + 0.000432883 Nicotinamide adenine dinucleotide phosphate + 0.179414 L-Phenylalanine + 0.214074 L-Proline + 0.000215957 Pyridoxal 5'-phosphate + 0.000215957 Riboflavin + 0.208977 L-Serine + 0.004201 Sulfate + 0.000215957 5,6,7,8-Tetrahydrofolate + 0.000215957 Thiamine diphosphate + 0.245675 L-Threonine + 0.0550478 L-Tryptophan + 0.133541 L-Tyrosine + 0.0968419 Undecaprenyl-diphospho-N-acetylmuramoyl-(N-acetylglucosamine)-L-ala-D-glu-meso-2,6-diaminopimeloyl-D-ala-D-ala + 0.139553 UTP + 0.409798 L-Valine + 0.000330231 Zinc → 52.2462 ADP + 52.2462 H+ + 52.242 Phosphate + 0.749462 Diphosphate | cytosol | - | - | -

Genes: WP_085082281.1, WP_085087224.1, WP_085086241.1, WP_085081993.1, WP_085088356.1, WP_085089127.1, WP_085081534.1, WP_085082346.1, WP_085082758.1, WP_085086696.1